D-glucarate degradation in Oceanobacillus bengalensis

Class: Carbohydrate acid metabolism. Proteins placed by automatic annotation (unreviewed entries).

Sub-pathway: 2,5-dioxopentanoate from D-glucarate
Step 1 of 2: glucarate dehydratase (EC 4.2.1.40). Genes: gudD (D8M05_15865, A0A494YTV9)
  D-glucarate = 5-dehydro-4-deoxy-D-glucarate + H2O [RHEA:14573]
Step 2 of 2: 5-dehydro-4-deoxyglucarate dehydratase (EC 4.2.1.41). Genes: kdgD (D8M05_15840, A0A494YTT8)
  5-dehydro-4-deoxy-D-glucarate + H(+) = 2,5-dioxopentanoate + CO2 + H2O [RHEA:24608]
